Pathway: Histidine metabolism - Parabacteroides sp. CT06
KEGG pathway parc00340
Organism: Parabacteroides sp. CT06 (Prokaryotes > Bacteria > Bacteroidota > Parabacteroides)
Genes are placed on KEGG's reference pathway by orthology. The organism may not use every step.
Class: Metabolism > Amino acid metabolism

[Histidine biosynthesis, PRPP => histidine (module M00026, complete in this genome)]
1. 5-Phospho-alpha-D-ribose 1-diphosphate <=> 1-(5-Phospho-D-ribosyl)-ATP. 1-(5-Phospho-D-ribosyl)-ATP + Diphosphate <=> ATP + 5-Phospho-alpha-D-ribose 1-diphosphate (R01071, EC 2.4.2.17). Catalysed by ATP phosphoribosyltransferase: CI960_08545.
2. 1-(5-Phospho-D-ribosyl)-ATP => Phosphoribosyl-AMP. 1-(5-Phospho-D-ribosyl)-ATP + H2O <=> Phosphoribosyl-AMP + Diphosphate (R04035, EC 3.6.1.31). Catalysed by phosphoribosyl-AMP cyclohydrolase / phosphoribosyl-ATP pyrophosphohydrolase: CI960_16525.
3. Phosphoribosyl-AMP => 5-(5-Phospho-D-ribosylaminoformimino)-1-(5-phosphoribosyl)-imidazole-4-carboxamide. Phosphoribosyl-AMP + H2O <=> 5-(5-Phospho-D-ribosylaminoformimino)-1-(5-phosphoribosyl)-imidazole-4-carboxamide (R04037, EC 3.5.4.19). Catalysed by phosphoribosyl-AMP cyclohydrolase / phosphoribosyl-ATP pyrophosphohydrolase: CI960_16525.
4. 5-(5-Phospho-D-ribosylaminoformimino)-1-(5-phosphoribosyl)-imidazole-4-carboxamide <=> N-(5'-Phospho-D-1'-ribulosylformimino)-5-amino-1-(5''-phospho-D-ribosyl)-4-imidazolecarboxamide (R04640, EC 5.3.1.16). Catalysed by phosphoribosylformimino-5-aminoimidazole carboxamide ribotide isomerase: hisA (CI960_16515).
5. N-(5'-Phospho-D-1'-ribulosylformimino)-5-amino-1-(5''-phospho-D-ribosyl)-4-imidazolecarboxamide => D-erythro-1-(Imidazol-4-yl)glycerol 3-phosphate. N-(5'-Phospho-D-1'-ribulosylformimino)-5-amino-1-(5''-phospho-D-ribosyl)-4-imidazolecarboxamide + L-Glutamine <=> D-erythro-1-(Imidazol-4-yl)glycerol 3-phosphate + 1-(5'-Phosphoribosyl)-5-amino-4-imidazolecarboxamide + L-Glutamate (R04558, EC 4.3.2.10). Catalysed by imidazole glycerol-phosphate synthase subunit HisF: CI960_16520; imidazole glycerol-phosphate synthase subunit HisH: hisH (CI960_16510).
6. D-erythro-1-(Imidazol-4-yl)glycerol 3-phosphate => 3-(Imidazol-4-yl)-2-oxopropyl phosphate. D-erythro-1-(Imidazol-4-yl)glycerol 3-phosphate <=> 3-(Imidazol-4-yl)-2-oxopropyl phosphate + H2O (R03457, EC 4.2.1.19). Catalysed by imidazoleglycerol-phosphate dehydratase / histidinol-phosphatase: CI960_08560.
7. 3-(Imidazol-4-yl)-2-oxopropyl phosphate <=> L-Histidinol phosphate. L-Histidinol phosphate + 2-Oxoglutarate <=> 3-(Imidazol-4-yl)-2-oxopropyl phosphate + L-Glutamate (R03243, EC 2.6.1.9). Catalysed by histidinol-phosphate aminotransferase: hisC (CI960_08555).
8. L-Histidinol phosphate => L-Histidinol. L-Histidinol phosphate + H2O <=> L-Histidinol + Orthophosphate (R03013, EC 3.1.3.15). Catalysed by imidazoleglycerol-phosphate dehydratase / histidinol-phosphatase: CI960_08560; histidinol-phosphatase (PHP family): CI960_09905.
9. L-Histidinol => L-Histidinal. L-Histidinol + NAD+ <=> L-Histidinal + NADH + H+ (R03012, EC 1.1.1.23). Catalysed by histidinol dehydrogenase: hisD (CI960_08550).
10. L-Histidinal => L-Histidine. L-Histidinal + H2O + NAD+ <=> L-Histidine + NADH + H+ (R01163, EC 1.1.1.23). Catalysed by histidinol dehydrogenase: hisD.

[Histidine degradation, histidine => N-formiminoglutamate => glutamate (module M00045, complete in this genome)]
1. L-Histidine => Urocanate. L-Histidine <=> Urocanate + Ammonia (R01168, EC 4.3.1.3). Catalysed by histidine ammonia-lyase: hutH (CI960_01385).
2. Urocanate => 4-Imidazolone-5-propanoate. 4-Imidazolone-5-propanoate <=> Urocanate + H2O (R02914, EC 4.2.1.49). Catalysed by urocanate hydratase: CI960_01365.
3. 4-Imidazolone-5-propanoate => N-Formimino-L-glutamate. 4-Imidazolone-5-propanoate + H2O <=> N-Formimino-L-glutamate (R02288, EC 3.5.2.7). Catalysed by imidazolonepropionase: CI960_01375.
4. N-Formimino-L-glutamate => N-Formyl-L-glutamate. Reaction R02286. No gene is listed for this step.
5. N-Formyl-L-glutamate => L-Glutamate. Reaction R00525. No gene is listed for this step.
- Alternative to steps 4-5: N-Formimino-L-glutamate <=> L-Glutamate. 5-Formiminotetrahydrofolate + L-Glutamate <=> Tetrahydrofolate + N-Formimino-L-glutamate (R02287, EC 2.1.2.5). Catalysed by glutamate formiminotransferase / 5-formyltetrahydrofolate cyclo-ligase: ftcD (CI960_01370).

[Modules complete in this genome]
- Histidine biosynthesis, PRPP => histidine (M00026)
- Histidine degradation, histidine => N-formiminoglutamate => glutamate (M00045)
